Pathway: Cytosolic DNA-sensing pathway - Rattus norvegicus (rat)
KEGG pathway rno04623
Organism: Rattus norvegicus (rat) (Eukaryotes > Animals > Mammals > Rodents)
Genes are placed on KEGG's reference pathway by orthology. The organism may not use every step.
Class: Organismal Systems > Immune system

Specific families of pattern recognition receptors are responsible for detecting foreign DNA from invading microbes or host cells and generating innate immune responses. DAI is the first identified sensor of cytosolic DNA which activates the IRF and NF-{kappa}B transcription factors, leading to production of type I interferon and other cytokines. The second type of cytoplasmic DNA sensor is AIM2. Upon sensing DNA, AIM2 triggers the assembly of the inflammasome, culminating in interleukin maturation. In addition to these receptors, there is a mechanism to sense foreign DNA, with the host RNA polymerase III converting the DNA into RNA for recognition by the RNA sensor RIG-I. These pathways provide various means to alert the cell.

Interactions and regulation (reference wiring, genes placed by orthology):
- Key: -> activation, -| inhibition, => induced expression, =| repressed expression, --- binding, -+- dissociation, ..> indirect effect, -/- lost interaction, ... state change.
- Dnase2/Dnase2b -| DNA (indirect effect)
- DNA -> Cgas; Zbp1; Aim2; Ddx41l1/Ddx41/100912568 [DDX41]
- DNA -> Rig1 (indirect effect)
- Ddx41l1/Ddx41/100912568 [DDX41] -> Sting1
- Cgas => Cyclic GMP-AMP
- Cyclic GMP-AMP -> Sting1 (binding/association)
- Rig1 -> Mavs
- Mavs -> Nfkb1/Rela (indirect effect)
- Mavs --- Sting1
- Nfkb1/Rela => Il6
- Zbp1 -> Tbk1; Ikbke
- Zbp1 --- Irf3; Irf7; Ripk1; Ripk3
- Ikbke --- Irf7; Irf3
- Irf3 => Ifna4l1 group (Ifna4l1, Ifna4, Ifna5, Ifna2, Ifna16l1, Ifna1l1, Ifna4l2, Ifna1, 100912314 [IFNA], 100912356 [IFNA], 134487075 [IFNA], 134487077 [IFNA]); Ifnb1
- Irf7 => Ifna4l1 group; Ifnb1
- Tbk1 --- Irf3; Irf7
- Ripk1 -> Ikbkg/Chuk/Ikbkb (phosphorylation)
- Ikbkg/Chuk/Ikbkb phosphorylates Nfkbib/Nfkbia
- Nfkbib/Nfkbia -+- Nfkb1/Rela
- Nfkb1/Rela => Ccl4; Ccl5; Cxcl10
- Zbp1 -> the complex of Ripk3 + Ripk1 + Fadd + Pycard + Casp1 + Casp8
- Aim2 -> the complex of Ripk3 + Ripk1 + Fadd + Pycard + Casp1 + Casp8
- Trex1 -| DNA (indirect effect)
- Samhd1 -| DNA (indirect effect)
- Adar -| DNA (indirect effect)
- the complex of Zdhhc1/Zdhhc11 + Sting1 -> Tbk1; Ikbke
- Ripk3 -> Mlkl
- Nlrp3 -> the complex of Ripk3 + Ripk1 + Fadd + Pycard + Casp1 + Casp8
- Mefv -> the complex of Ripk3 + Ripk1 + Fadd + Pycard + Casp1 + Casp8
- Casp8 -> Casp3/Casp7
- Casp3/Casp7 -> Gsdme
- Casp1 -> Gsdmd; Il1b; Il18; Il33

Genes:
- Trex1 (100049583): three-prime repair exonuclease 1 [K10790; EC 3.1.11.2]
- Polr2k (100361574): DNA-directed RNA polymerases I, II, and III subunit RPABC4 [K03009]
- Ifna4l1 (100911527): interferon alpha-11-like [K05414]
- 100912314: interferon alpha-1-like [K05414]
- 100912356: interferon alpha-1-like precursor [K05414]
- 100912568: probable ATP-dependent RNA helicase DDX41 [K13116; EC 5.6.2.7]
- Ccl4 (116637): C-C motif chemokine 4 precursor [K12964]
- 120098305: DNA-directed RNA polymerases I, II, and III subunit RPABC3-like [K03016]
- Ddx41l1 (120103587): probable ATP-dependent RNA helicase DDX41 [K13116; EC 5.6.2.7]
- 134487075: interferon alpha-1-like [K05414]
- 134487077: interferon alpha-1-like [K05414]
- Zbp1 (171091): Z-DNA-binding protein 1 [K12965]
- G3bp1 (171092): ras GTPase-activating protein-binding protein 1 [K17265; EC 5.6.2.5, 5.6.2.3]
- Dnase2 (171575): deoxyribonuclease-2-alpha precursor [K01158; EC 3.1.22.1]
- Ifnb1 (24481): interferon beta precursor [K05415]
- Il1b (24494): interleukin-1 beta [K04519]
- Il6 (24498): interleukin-6 precursor [K05405]
- Cxcl10 (245920): C-X-C motif chemokine 10 precursor [K12671]
- Ripk3 (246240): receptor-interacting serine/threonine-protein kinase 3 [K08847; EC 2.7.11.1]
- Casp1 (25166): caspase-1 [K01370; EC 3.4.22.36]
- Casp3 (25402): caspase-3 [K02187; EC 3.4.22.56]
- Nfkbia (25493): NF-kappa-B inhibitor alpha [K04734]
- Fadd (266610): FAS-associated death domain protein [K02373]
- Pycard (282817): apoptosis-associated speck-like protein containing a CARD [K12799]
- Nlrp3 (287362): NACHT, LRR and PYD domains-containing protein 3 [K12800]
- Zdhhc1 (291967): palmitoyltransferase ZDHHC1 [K20027; EC 2.3.1.225]
- Il18 (29197): interleukin-18 [K05482]
- Irf3 (292892): interferon regulatory factor 3 [K05411]
- Irf7 (293624): interferon regulatory factor 7 [K09447]
- Rig1 (297989): probable ATP-dependent RNA helicase DDX58 [K12646; EC 5.6.2.6]
- Ifna4 (298205): interferon, alpha 4 precursor [K05414]
- Ifna5 (298210): interferon alpha-1 precursor [K05414]
- Ifna2 (298213): interferon alpha family, gene 2 precursor [K05414]
- Tbk1 (299827): serine/threonine-protein kinase TBK1 [K05410; EC 2.7.11.10]
- Polr3h (300088): DNA-directed RNA polymerase III subunit RPC8 [K03022]
- Polr1c (301246): DNA-directed RNA polymerases I and III subunit RPAC1 [K03027]
- Aim2 (304987): interferon-inducible protein AIM2 isoform X1 [K12966]
- Polr3d (306012): DNA-directed RNA polymerase III subunit RPC4 [K03026]
- Ripk1 (306886): receptor-interacting serine/threonine-protein kinase 1 [K02861; EC 2.7.11.1]
- Rela (309165): transcription factor p65 [K04735]
- Ikbkg (309295): NF-kappa-B essential modulator [K07210]
- Chuk (309361): inhibitor of nuclear factor kappa-B kinase subunit alpha [K04467; EC 2.7.11.10]
- Polr3c (310685): DNA-directed RNA polymerase III subunit RPC3 [K03023]
- Mavs (311430): mitochondrial antiviral-signaling protein [K12648]
- Polr3f (311487): DNA-directed RNA polymerase III subunit RPC6 [K03025]
- Samhd1 (311580): deoxynucleoside triphosphate triphosphohydrolase SAMHD1 [K22544; EC 3.1.5.-]
- Ddx41 (314336): probable ATP-dependent RNA helicase DDX41 [K13116; EC 5.6.2.7]
- Gsdmd (315084): gasdermin-D [K20917]
- Gsdme (353316): gasdermin-E [K22146]
- Polr3a (361102): DNA-directed RNA polymerase III subunit RPC1 [K03018; EC 2.7.7.6]
- Polr3e (361640): DNA-directed RNA polymerase III subunit RPC5 [K14721]
- Il33 (361749): interleukin-33 [K12967]
- Polr3b (362858): DNA-directed RNA polymerase III subunit RPC2 [K03021; EC 2.7.7.6]
- Ikbke (363984): inhibitor of nuclear factor kappa-B kinase subunit epsilon [K07211; EC 2.7.11.10]
- Polr3k (366277): DNA-directed RNA polymerase III subunit RPC10 [K03019]
- Polr2h (498109): polymerase (RNA) II (DNA directed) polypeptide H [K03016]
- Sting1 (498840): stimulator of interferon genes protein [K12654]
- Zdhhc11 (499000): probable palmitoyltransferase ZDHHC11 isoform 1 [K20027; EC 2.3.1.225]
- Pcbp1 (500242): poly(rC)-binding protein 1 [K12889]
- Ifna16l1 (500491): interferon alpha-1-like [K05414]
- Polr2l (502374): DNA-directed RNA polymerases I, II, and III subunit RPABC5 [K03007]
- Ifna1l1 (502959): similar to put. precursor MuIFN-alpha 5 precursor [K05414]
- Ifna4l2 (502961): interferon alpha-1-like [K05414]
- Mefv (58923): pyrin [K12803]
- Dnase2b (59296): deoxyribonuclease-2-beta precursor [K01158; EC 3.1.22.1]
- Casp7 (64026): caspase-7 [K04397; EC 3.4.22.60]
- Casp8 (64044): caspase-8 [K04398; EC 3.4.22.61]
- Polr2sl1 (681193): DNA-directed RNA polymerases I [K03007]
- Cgas (682147): cyclic GMP-AMP synthase isoform X1 [K17834; EC 2.7.7.86]
- Polr3g (685465): DNA-directed RNA polymerase III subunit RPC7 [K03024]
- Zcchc3 (690005): zinc finger CCHC domain-containing protein 3 [K27162]
- Polr3gl (690254): DNA-directed RNA polymerase III subunit RPC7-like [K03024]
- Mlkl (690743): mixed lineage kinase domain-like protein [K08849; EC 2.7.11.1]
- Ifna1 (690894): interferon alpha-5 [K05414]
- Polr2e (690966): DNA-directed RNA polymerases I, II, and III subunit RPABC1 [K03013]
- Nfkbib (81525): NF-kappa-B inhibitor beta [K02581]
- Adar (81635): double-stranded RNA-specific adenosine deaminase [K12968; EC 3.5.4.37]
- Nfkb1 (81736): nuclear factor NF-kappa-B p105 subunit [K02580]
- Ccl5 (81780): C-C motif chemokine 5 precursor [K12499]
- Polr2f (83503): DNA-directed RNA polymerases I, II, and III subunit RPABC2 [K03014]
- Ikbkb (84351): inhibitor of nuclear factor kappa-B kinase subunit beta [K07209; EC 2.7.11.10]

Compounds on the reference map, across all species:
DNA; Cyclic GMP-AMP

Related pathways:
- NF-kappa B signaling pathway; Ubiquitin mediated proteolysis; Apoptosis; Necroptosis; NOD-like receptor signaling pathway; RIG-I-like receptor signaling pathway

References:
- Yanai H et al. Regulation of the cytosolic DNA-sensing system in innate immunity: a current view. Curr Opin Immunol 21:17-22 (2009) doi:10.1016/j.coi.2009.01.005
- Vilaysane A and Muruve DA. The innate immune response to DNA. Semin Immunol 21:208-14 (2009) doi:10.1016/j.smim.2009.05.006
- Takeshita F and Ishii KJ. Intracellular DNA sensors in immunity. Curr Opin Immunol 20:383-8 (2008) doi:10.1016/j.coi.2008.05.009
- Takaoka A and Shinohara S. DNA sensors in innate immune system. Uirusu 58:37-46 (2008) doi:10.2222/jsv.58.37
- Takaoka A and Taniguchi T. Cytosolic DNA recognition for triggering innate immune responses. Adv Drug Deliv Rev 60:847-57 (2008) doi:10.1016/j.addr.2007.12.002
- Kaiser WJ et al. Receptor-interacting protein homotypic interaction motif-dependent control of NF-kappa B activation via the DNA-dependent activator of IFN regulatory factors. J Immunol 181:6427-34 (2008) doi:10.4049/jimmunol.181.9.6427
- Rebsamen M et al. DAI/ZBP1 recruits RIP1 and RIP3 through RIP homotypic interaction motifs to activate NF-kappaB. EMBO Rep 10:916-22 (2009) doi:10.1038/embor.2009.109
- Wang Z et al. Regulation of innate immune responses by DAI (DLM-1/ZBP1) and other DNA-sensing molecules. Proc Natl Acad Sci U S A 105:5477-82 (2008) doi:10.1073/pnas.0801295105
- Stetson DB et al. Trex1 prevents cell-intrinsic initiation of autoimmunity. Cell 134:587-98 (2008) doi:10.1016/j.cell.2008.06.032
- Schroder K et al. Innate immunity: cytoplasmic DNA sensing by the AIM2 inflammasome. Curr Biol 19:R262-5 (2009) doi:10.1016/j.cub.2009.02.011
- Krieg AM. AIMing 2 detect foreign DNA. Sci Signal 2:pe39 (2009) doi:10.1126/scisignal.277pe39
- O'Neill LA. DNA makes RNA makes innate immunity. Cell 138:428-30 (2009) doi:10.1016/j.cell.2009.07.021
- Ishii KJ et al. A Toll-like receptor-independent antiviral response induced by double-stranded B-form DNA. Nat Immunol 7:40-8 (2006) doi:10.1038/ni1282
- Cao X. New DNA-sensing pathway feeds RIG-I with RNA. Nat Immunol 10:1049-51 (2009) doi:10.1038/ni1009-1049
- Sun L et al. Cyclic GMP-AMP synthase is a cytosolic DNA sensor that activates the type I interferon pathway. Science 339:786-91 (2013) doi:10.1126/science.1232458
- Gao M et al. cGAS/STING: novel perspectives of the classic pathway. Mol Biomed 1:7 (2020) doi:10.1186/s43556-020-00006-z
- Benjamin P et al. Spectrum of Neuroradiologic Findings Associated with Monogenic Interferonopathies. AJNR Am J Neuroradiol 43:2-10 (2022) doi:10.3174/ajnr.A7362
- Place DE et al. PANoptosis in microbial infection. Curr Opin Microbiol 59:42-49 (2021) doi:10.1016/j.mib.2020.07.012
- Jiang W et al. PANoptosis: A New Insight Into Oral Infectious Diseases. Front Immunol 12:789610 (2021) doi:10.3389/fimmu.2021.789610
- Wang Y and Kanneganti TD. From pyroptosis, apoptosis and necroptosis to PANoptosis: A mechanistic compendium of programmed cell death pathways. Comput Struct Biotechnol J 19:4641-4657 (2021) doi:10.1016/j.csbj.2021.07.038
